IMP biosynthesis via salvage pathway in Cotesia chilonis

Class: Purine metabolism. Proteins placed by automatic annotation (unreviewed entries).

Other members. Genes: A0A411G697
